Organism: Niveispirillum cyanobacteriorum TH16, genome GCF_002868735.1 (Alphaproteobacteria); 6 of 37 orthologous groups of one pathway present.

- MltE, Lytic murein transglycosylase or regulatory protein (may contain LysM/invasin domain), includes type III secretion system proteins IagB/IpgF/YsaH (COG0741): C0V82_RS20695 (WP_102114263.1, 184 aa), C0V82_RS23000 (WP_102114763.1, 238 aa), C0V82_RS27745 (WP_102111509.1, 701 aa)
- SctG, Type III secretion system pilotin YscW/InvH/MxiM, SctG/YbaY family (COG3126): C0V82_RS21725 (WP_102114557.1, 473 aa)
- SctL, Flagellar biosynthesis/Type III secretion system stator protein FliH/YscL/OrgB/HrpE, SctL family (COG1317): C0V82_RS06130 (WP_158659763.1, 247 aa)
- SctN, Flagellar biosynthesis/Type III secretion system ATPase FliI/YscN/InvC/EscN, SctN family (COG1157): C0V82_RS07950 (WP_102111873.1, 441 aa)
- SctQ, Flagellar biosynthesis/Type III secretion system protein FliN/YscQ/SpaO/HrcQ, SctQ family (COG1886): C0V82_RS06135 (WP_188595071.1, 109 aa), C0V82_RS11495 (WP_102112465.1, 100 aa), C0V82_RS19435 (WP_245924247.1, 105 aa)
- YlqH, Type III secretion system substrate exporter, FlhB-like (COG2257): C0V82_RS03125 (WP_188595090.1, 117 aa)
Not found in this genome: FlgN (COG3418), LcrH (COG6021), LcrQ (COG6030), SctA (COG6009), SctB (COG6010), SctD (COG6011), SctE (COG5613), SctF (COG6012), SctI (COG6013), SctJ (COG4669), SctK (COG6014), SctO (COG6015), SctP (COG6016), SctR (COG4790), SctS (COG4794), SctT (COG4791), SctU (COG4792), SctV (COG4789), SctW (COG6017), SycN (COG6023), TyeA (COG6024), YopE (COG6025), YopH (COG5599), YopM (COG4886), YopP (COG6026), YopR (COG6028), YopT (COG6029), YscB (COG6020), YscE (COG6019), YscG (COG6018), YscX (COG6022)

Pathway or system: Type III secretion system.
